Organism: Spirodela polyrhiza
Source: MapMan bin assignment (MapMan store resource 545)

Genes assigned to this bin (1):
- spipo21g0023000

MapMan bin: Chromatin organisation > post-translational histone modification > histone methylation > lysine methylation > histone H3K9 methylation > histone H3K9 methyltransferase (SUVH5/6)
Identifier: 12.3.1.1.8.2
Parent bin: Chromatin organisation > post-translational histone modification > histone methylation > lysine methylation > histone H3K9 methylation
